Organism: Triticum turgidum
Source: MapMan bin assignment (PLAZA 5.0)

Genes assigned to this bin (3):
- TRITD3Bv1G076290
- TRITD6Bv1G010590
- TRITD7Av1G134660

MapMan bin: Photosynthesis > photophosphorylation > ATP synthase complex > peripheral CF1 subcomplex > subunit epsilon
Identifier: 1.1.9.2.5
Parent bin: Photosynthesis > photophosphorylation > ATP synthase complex > peripheral CF1 subcomplex
